Pathway: Base excision repair - Flagellatimonas centrodinii
KEGG pathway fce03410
Organism: Flagellatimonas centrodinii (Prokaryotes > Bacteria > other Gammaproteobacteria > Flagellatimonas)
Projected from a reference pathway through KEGG orthologs, so not all of it need apply to this organism.
Class: Genetic Information Processing > Replication and repair

[Genes]
nth (JN531_001615): endonuclease III [K10773; EC 3.2.2.-, 4.2.99.18]
mutY (JN531_005135): A/G-specific adenine glycosylase [K03575; EC 3.2.2.31]
mutM (JN531_006275): bifunctional DNA-formamidopyrimidine glycosylase/DNA-(apurinic or apyrimidinic site) lyase [K10563; EC 3.2.2.23, 4.2.99.18]
JN531_004835: DNA-3-methyladenine glycosylase 2 family protein [K01247; EC 3.2.2.21]
JN531_012950: helix-turn-helix domain-containing protein [K13529; EC 3.2.2.21]
JN531_010430: DNA-3-methyladenine glycosylase I [K01246; EC 3.2.2.20]
JN531_013440: uracil-DNA glycosylase [K21929; EC 3.2.2.27]
xth (JN531_002580): exodeoxyribonuclease III [K01142; EC 3.1.11.2]
JN531_005190: exodeoxyribonuclease III [K01142; EC 3.1.11.2]
polA (JN531_008450): DNA polymerase I [K02335; EC 2.7.7.7]
recJ (JN531_013700): single-stranded-DNA-specific exonuclease RecJ [K07462; EC 3.1.-.-]
ligA (JN531_012440): NAD-dependent DNA ligase LigA [K01972; EC 6.5.1.2]
